DTTP biosynthesis in Colletotrichum fioriniae PJ7

Class: Pyrimidine metabolism. Proteins placed by automatic annotation (unreviewed entries).

Member: thymidylate synthase (EC 2.1.1.45). Genes: CFIO01_12616 (A0A010R8P3)
  dUMP + (6R)-5,10-methylene-5,6,7,8-tetrahydrofolate = 7,8-dihydrofolate + dTMP [RHEA:12104]
